Pathway: TGF-beta signaling pathway - Dinoponera quadriceps
KEGG pathway dqu04350
Organism: Dinoponera quadriceps (Eukaryotes > Animals > Insects > Hymenoptera)
Genes are placed on KEGG's reference pathway by orthology. The organism may not use every step.
Class: Environmental Information Processing > Signal transduction

Interactions and regulation (reference wiring, genes placed by orthology):
- 106741356 [BMP4] activates tkv/sax.
- tkv/sax activates Mad by phosphorylation.
- tkv/sax binds wit and fra.
- Actbeta activates tkv/sax.
- sog inhibits gbb/106741356 [BMP4].
- gbb/106741356 [BMP4] activates wit.
- Mad activates Med/106750394 [SMAD4].
- 106742371 [BAMBI] inhibits tkv/sax.
- The complex of Med/106750394 [SMAD4] + Mad induces expression of emc.
- rl inhibits Mad and Smox.
- Smox activates Med/106750394 [SMAD4].
- 106742371 [BAMBI] inhibits babo.
- babo activates Smox by phosphorylation.
- Dad inhibits Smox and Mad.
- Dad binds Smurf.
- Smurf inhibits babo.
- Sara dissociates from Smox.
- The complex of Med/106750394 [SMAD4] + Smox activates the complex of Dp + 106751395 [E2F4_5] + 106741212 [RBL1].
- The complex of SkpA + Cul1 + Roc1a inhibits Smox.
- 106750796 [SKI] binds the complex of HDAC1/106747260 [HDAC1_2] + Sin3A.
- The complex of 106750796 [SKI] + HDAC1/106747260 [HDAC1_2] + Sin3A inhibits Med/106750394 [SMAD4].
- 106746045 [TGIF1] inhibits Smox.
- 106752172 [FST] inhibits Actbeta.
- Actbeta activates put.
- 106742371 [BAMBI] inhibits sax.
- sax activates Smox by phosphorylation.
- mts/Pp2A-29B activates 106750880 [RPS6KB]/106745668 [RPS6KB] by dephosphorylation.
- The complex of Med/106750394 [SMAD4] + Smox induces expression of Ptx1.

Genes:
- sog (106749680): dorsal-ventral patterning protein Sog isoform X1 [K04657]
- 106752172: follistatin-A [K04661]
- 106741356: protein decapentaplegic [K04662]
- Actbeta (106747854): inhibin beta chain [K22687]
- gbb (106748126): protein 60A [K16621]
- 106748163: thrombospondin type-1 domain-containing protein 4-like isoform X1 [K23377]
- 106751903: thrombospondin type-1 domain-containing protein 4-like [K23377]
- 106749441: fibrillin-1-like [K06825]
- tkv (106749199): bone morphogenetic protein receptor type-1B [K13578; EC 2.7.11.30]
- sax (106749181): activin receptor type-1-like isoform X1 [K04675; EC 2.7.11.30]
- wit (106746512): bone morphogenetic protein receptor type-2 [K04671; EC 2.7.11.30]
- fra (106743003): neogenin isoform X1 [K06766]
- babo (106742458): TGF-beta receptor type-1 isoform X1 [K04674; EC 2.7.11.30]
- put (106741769): activin receptor type-2A [K13596; EC 2.7.11.30]
- 106742371: BMP and activin membrane-bound inhibitor homolog [K10162]
- Mad (106749928): protein mothers against dpp [K04676]
- Smox (106747646): mothers against decapentaplegic homolog 3 [K23605]
- 106750394: mothers against decapentaplegic homolog 4-like [K04501]
- Med (106746140): mothers against decapentaplegic homolog 4-like [K04501]
- Dad (106751087): mothers against decapentaplegic homolog 6 isoform X1 [K04677]
- Smurf (106743332): E3 ubiquitin-protein ligase SMURF2 isoform X1 [K04678; EC 2.3.2.26]
- Sara (106741712): uncharacterized protein LOC106741712 isoform X1 [K04679]
- Roc1a (106740675): RING-box protein 1A [K03868; EC 2.3.2.32]
- Cul1 (106748601): cullin-1 [K03347]
- SkpA (106749170): S-phase kinase-associated protein 1 [K03094]
- rl (106749090): mitogen-activated protein kinase 1 isoform X1 [K04371; EC 2.7.11.24]
- Pp2A-29B (106741697): serine/threonine-protein phosphatase 2A 65 kDa regulatory subunit A alpha isoform [K03456]
- mts (106744327): serine/threonine-protein phosphatase 2A catalytic subunit alpha isoform [K04382; EC 3.1.3.16]
- 106750880: ribosomal protein S6 kinase beta-2-like isoform X1 [K04688; EC 2.7.11.1]
- 106745668: ribosomal protein S6 kinase beta-1-like [K04688; EC 2.7.11.1]
- emc (106746298): DNA-binding protein inhibitor ID-2 [K17696]
- 106741212: retinoblastoma-like protein 1 isoform X1 [K04681]
- 106751395: transcription factor E2F4-like [K04682]
- Dp (106749183): transcription factor Dp-1 isoform X1 [K04683]
- 106745814: CREB-binding protein isoform X1 [K04498; EC 2.3.1.48]
- 106750796: ski oncogene [K26503]
- Sin3A (106743683): paired amphipathic helix protein Sin3b isoform X1 [K11644]
- 106747260: histone deacetylase Rpd3-like [K06067; EC 3.5.1.98]
- HDAC1 (106743518): histone deacetylase Rpd3 isoform X1 [K06067; EC 3.5.1.98]
- 106746045: homeobox protein meis3-A-like isoform X1 [K19383]
- Ptx1 (106746220): pituitary homeobox homolog Ptx1 [K04686]
